MapMan bin: Cell cycle organisation > cytokinesis > cell-plate formation > cell-plate-SNARE assembly protein (SEC11/KEULE)
Species: Erigeron canadensis
Database: MapMan bin assignment (PLAZA 5.0)
Identifier: 13.4.2.4
Parent bin: Cell cycle organisation > cytokinesis > cell-plate formation

Genes assigned to this bin (4):
ECA233G2805, ECA236G2947, ECA240G3238, ECA246G0102
